Pathway: Butanoate metabolism - Mya arenaria (softshell)
KEGG pathway maea00650
Organism: Mya arenaria (softshell) (Eukaryotes > Animals > other Protostomes > Mollusks)
Derived from the reference map by orthology, which does not show that the pathway is active here.
Only part of this genome's gene assignments is listed here.
Class: Metabolism > Carbohydrate metabolism

[Ketone body biosynthesis, acetyl-CoA => acetoacetate/3-hydroxybutyrate/acetone (module M00088, partly present)]
(1) Acetyl-CoA <=> Acetoacetyl-CoA. Reaction R00238.
(2) Acetoacetyl-CoA + Acetyl-CoA => (S)-3-Hydroxy-3-methylglutaryl-CoA. (S)-3-Hydroxy-3-methylglutaryl-CoA + CoA <=> Acetyl-CoA + H2O + Acetoacetyl-CoA (R01978, EC 2.3.3.10). Catalysed by hydroxymethylglutaryl-CoA synthase: 128214813.
(3) (S)-3-Hydroxy-3-methylglutaryl-CoA => Acetoacetate + Acetyl-CoA. (S)-3-Hydroxy-3-methylglutaryl-CoA <=> Acetyl-CoA + Acetoacetate (R01360, EC 4.1.3.4). Catalysed by hydroxymethylglutaryl-CoA lyase: 128204270.
(4) Acetoacetate <=> (R)-3-Hydroxybutanoate. (R)-3-Hydroxybutanoate + NAD+ <=> Acetoacetate + NADH + H+ (R01361, EC 1.1.1.30). Catalysed by 3-hydroxybutyrate dehydrogenase: 128202956, 128207168.
(5) From the product of step 3: Acetoacetate => Acetone. Reaction R01366.

[GABA (gamma-Aminobutyrate) shunt (module M00027, partly present)]
(1) L-Glutamate => 4-Aminobutanoate. L-Glutamate <=> 4-Aminobutanoate + CO2 (R00261, EC 4.1.1.15). Catalysed by glutamate decarboxylase: 128235457.
(2) 4-Aminobutanoate <=> Succinate semialdehyde. 4-Aminobutanoate + 2-Oxoglutarate <=> Succinate semialdehyde + L-Glutamate (R01648, EC 2.6.1.19). Catalysed by 4-aminobutyrate aminotransferase / (S)-3-amino-2-methylpropionate transaminase: 128219850, 128242798.
(3) Succinate semialdehyde => Succinate. Reaction R00713 or R00714.

[Further reactions]
Acetoacetate <=> Acetoacetyl-CoA. Succinyl-CoA + Acetoacetate <=> Succinate + Acetoacetyl-CoA (R00410, EC 2.8.3.5). Catalysed by 3-oxoacid CoA-transferase: 128213602.
Butanoyl-CoA => Crotonoyl-CoA. Butanoyl-CoA + FAD <=> FADH2 + Crotonoyl-CoA (R01175, EC 1.3.8.1). Catalysed by butyryl-CoA dehydrogenase: 128230088.
Butanoic acid => Butanoyl-CoA. ATP + Butanoic acid + CoA <=> AMP + Diphosphate + Butanoyl-CoA (R01176, EC 6.2.1.2). Catalysed by medium-chain acyl-CoA synthetase: 128205676.
Crotonoyl-CoA <=> (S)-3-Hydroxybutanoyl-CoA. (S)-3-Hydroxybutanoyl-CoA <=> Crotonoyl-CoA + H2O (R03026, EC 4.2.1.17). Catalysed by enoyl-CoA hydratase: 128217923; enoyl-CoA hydratase / 3-hydroxyacyl-CoA dehydrogenase / 3,2-trans-enoyl-CoA isomerase: 128244732; enoyl-CoA hydratase / long-chain 3-hydroxyacyl-CoA dehydrogenase: 128213656.
(S)-3-Hydroxybutanoyl-CoA <=> Acetoacetyl-CoA. (S)-3-Hydroxybutanoyl-CoA + NAD+ <=> Acetoacetyl-CoA + NADH + H+ (R01975, EC 1.1.1.35). Catalysed by 3-hydroxyacyl-CoA dehydrogenase: 128245937; enoyl-CoA hydratase / 3-hydroxyacyl-CoA dehydrogenase / 3,2-trans-enoyl-CoA isomerase: 128244732.
2-Oxoglutarate => 2-Hydroxyglutarate. 2-Hydroxyglutarate + FAD <=> 2-Oxoglutarate + FADH2 (R03534, EC 1.1.99.2). Catalysed by 2-hydroxyglutarate dehydrogenase: 128209238.
